# Chlorocyclohexane and chlorobenzene degradation - Escherichia marmotae
KEGG pathway ema00361
Organism: Escherichia marmotae (Prokaryotes > Bacteria > Enterobacteria > Escherichia)
Derived from the reference map by orthology, which does not show that the pathway is active here.
Class: Metabolism > Xenobiotics biodegradation and metabolism

[Reactions]
2,5-Dichloro-carboxymethylenebut-2-en-4-olide => 2,5-Dichloro-4-oxohex-2-enedioate. 2,5-Dichloro-carboxymethylenebut-2-en-4-olide + H2O <=> 2,5-Dichloro-4-oxohex-2-enedioate (R06835, EC 3.1.1.45). Catalysed by carboxymethylenebutenolidase: C1192_20505, C1192_16355.
cis-2-Chloro-4-carboxymethylenebut-2-en-1,4-olide => 2-Chloromaleylacetate. cis-2-Chloro-4-carboxymethylenebut-2-en-1,4-olide + H2O <=> 2-Chloromaleylacetate (R05511, EC 3.1.1.45). Catalysed by carboxymethylenebutenolidase: C1192_20505, C1192_16355.
trans-4-Carboxymethylenebut-2-en-4-olide => 2-Maleylacetate. trans-4-Carboxymethylenebut-2-en-4-olide + H2O <=> 2-Maleylacetate (R06838, EC 3.1.1.45). Catalysed by carboxymethylenebutenolidase: C1192_20505, C1192_16355.
cis-4-Carboxymethylenebut-2-en-4-olide => 2-Maleylacetate. cis-4-Carboxymethylenebut-2-en-4-olide + H2O <=> 2-Maleylacetate (R03893, EC 3.1.1.45). Catalysed by carboxymethylenebutenolidase: C1192_20505, C1192_16355.
Protoanemonin => cis-Acetylacrylate. Protoanemonin + H2O <=> cis-Acetylacrylate (R05510, EC 3.1.1.45). Catalysed by carboxymethylenebutenolidase: C1192_20505, C1192_16355.
2,3,5-Trichlorodienelactone => 2,3,5-Trichloromaleylacetate. 2,3,5-Trichlorodienelactone + H2O <=> 2,3,5-Trichloromaleylacetate (R09136, EC 3.1.1.45). Catalysed by carboxymethylenebutenolidase: C1192_20505, C1192_16355.
